Organism: Geobacillus subterraneus. Proteins placed by automatic annotation (unreviewed entries).

Sub-pathway: 5-phospho-alpha-D-ribose 1-diphosphate from D-ribose 5-phosphate (route I)
Step 1 of 1: ribose-phosphate diphosphokinase (EC 2.7.6.1). Genes: prs (GsuE55_29320, A0A679FSP2)
  D-ribose 5-phosphate + ATP = 5-phospho-alpha-D-ribose 1-diphosphate + AMP + H(+) [RHEA:15609]

Not placed at a step:
Member: phosphopentomutase (EC 5.4.2.7). Genes: deoB (GsuE55_05590, A0A679FPG5)
  2-deoxy-alpha-D-ribose 1-phosphate = 2-deoxy-D-ribose 5-phosphate [RHEA:27658]
  alpha-D-ribose 1-phosphate = D-ribose 5-phosphate [RHEA:18793]

Pathway: 5-phospho-alpha-D-ribose 1-diphosphate biosynthesis (metabolic intermediate biosynthesis) in Geobacillus subterraneus.
